AT5G46871
Organism: Arabidopsis thaliana

Receptors in cell-cell communication lists:
1. RIP3: listed by PlantPhoneDB; from STRING